2817477.3 (emmamglass/ProbioticsAndWomensHealth): Folate biosynthesis
Organism: Bacillus paramobilis
17 reactions and 21 genes.
The model file names no subsystems; reactions are grouped by the subsystem or pathway that their identifiers have in BiGG, VMH, KEGG or MetaCyc, so a group may be only a fragment of its pathway.
The model names genes by KEGG entries, such as btw:BF38_2730. These are probably homologs, not this organism's own genes.

- H2O + GTP => Formamidopyrimidine nucleoside triphosphate + H+ in the cytosol. Gtp 8,9-Hydrolase (EC 3.5.4.16), encoded by btw:BF38_2730 or fva:FV113G1_34140.
- H2O + Formamidopyrimidine nucleoside triphosphate <=> 2,5-Diaminopyrimidine nucleoside triphosphate + Formate + H+ in the cytosol. Formamidopyrimidine Nucleoside Triphosphate Amidohydrolase (EC 3.5.4.16), encoded by btw:BF38_2730 or fva:FV113G1_34140.
- 2,5-Diaminopyrimidine nucleoside triphosphate <=> 2,5-Diamino-6-(5'-triphosphoryl-3',4'-trihydroxy-2'-oxopentyl)- amino-4-oxopyrimidine in the cytosol. 2,5-Diaminopyrimidine Nucleoside Triphosphate Mutase (EC 3.5.4.16), encoded by btw:BF38_2730 or fva:FV113G1_34140.
- 2,5-Diamino-6-(5'-triphosphoryl-3',4'-trihydroxy-2'-oxopentyl)- amino-4-oxopyrimidine => 7,8-Dihydroneopterin 3'-triphosphate + H2O in the cytosol. 2-Amino-4-Hydroxy-6-(Erythro-1,2,3-Trihydroxypropyl) Dihydropteridine Triphosphate Hydrolase (EC 3.5.4.16), encoded by btw:BF38_2730 or fva:FV113G1_34140.
- 3 H2O + 7,8-Dihydroneopterin 3'-triphosphate => Dihydroneopterin + 3 Phosphate + 2 H+ in the cytosol. 2-Amino-4-Hydroxy-6-(Erythro-1,2,3-Trihydroxypropyl) Dihydropteridine Triphosphate Phosphohydrolase (Alkaline Optimum) (EC 3.1.3.1), encoded by llm:llmg_1854 or bwd:CT694_16020 or bcq:BCQ_2818 or bwd:CT694_23355.
- Dihydroneopterin <=> Glycolaldehyde + 6-hydroxymethyl dihydropterin in the cytosol. Dihydroneopterin Aldolase (EC 4.1.2.25), encoded by bwd:CT694_00420.
- 6-hydroxymethyl dihydropterin + ABEE <=> H2O + Dihydropteroate in the cytosol. 2-Amino-4-hydroxy-6-hydroxymethyl-7,8-dihydropteridine:4- (EC 2.5.1.15), encoded by bant:A16_00790.
- Dihydropteroate + ATP + L-Glutamate => Dihydrofolate + ADP + Phosphate + H+ in the cytosol. 7,8-dihydrofolate synthetase (EC 6.3.2.12, 6.3.2.17), encoded by bal:BACI_c44440.
- ATP + 6-hydroxymethyl dihydropterin <=> AMP + 2 H+ + 2-Amino-4-hydroxy-6-hydroxymethyl-7-8-dihydropteridinediphosphate in the cytosol. 2-amino-4-hydroxy-6-hydroxymethyldihydropteridine diphosphokinase (EC 2.7.6.3), encoded by glj:GKIL_3835 or bcb:BCB4264_A0081.
- ABEE + 2-Amino-4-hydroxy-6-hydroxymethyl-7-8-dihydropteridinediphosphate => PPi + Dihydropteroate in the cytosol. (2-amino-4-hydroxy-7,8-dihydropteridin-6-yl)methyl-diphosphate:4-aminobenzoate 2-amino-4-hydroxydihydropteridine-6-methenyltransferase (EC 2.5.1.15), encoded by bant:A16_00790.
- H2O + 7,8-Dihydroneopterin 3'-triphosphate => Dihydroneopterin phosphate + PPi + H+ in the cytosol. Dihydroneopterin triphosphate pyrophosphatase (EC 3.6.1.-, 3.6.1.67), encoded by bmyc:DJ92_5605 or pvl:AOB99_07580.
- 7,8-Dihydroneopterin 3'-triphosphate <=> 6-Pyruvoyltetrahydropterin + Triphosphate in the cytosol. 2-Amino-4-Hydroxy-6-(Erythro-1,2,3-Trihydroxypropyl) Dihydropteridine Triphosphate Lyase (EC 4.2.3.12), encoded by bwd:CT694_07200.
- H2O + 7,8-Dihydroneopterin 3'-triphosphate <=> 2-amino-4-oxo-3,4,5,6,7,8-hexahydropteridine-6-carboxylate + H+ + Acetaldehyde + Triphosphate in the cytosol. 7,8-Dihydroneopterin 3'-Triphosphate Acetaldehyde-Lyase (6-Carboxy-5,6,7,8-Tetrahydropterin And Triphosphate-Forming) (EC 4.1.2.50), encoded by bwd:CT694_07200.
- L-Glutamine + Chorismate <=> ADC + L-Glutamate in the cytosol. Aminodeoxychorismate Synthase (EC 2.6.1.85), encoded by bwd:CT694_00405 or bcr:BCAH187_A0080.
- ADC => Pyruvate + H+ + ABEE in the cytosol. Aminodeoxychorismate Lyase (EC 4.1.3.38), encoded by bwd:CT694_00410.
- H2O + GTP => 8-amino-2,12,12-trihydroxy-4,4a,5a,6,9,10,11,11a,12,12a-decahydro-[1,3,2]dioxaphosphinino[4',5':5,6]pyrano[3,2-g]pteridine 2-oxide + PPi + H+ in the cytosol. Molybdenum Cofactor Biosynthesis Protein 1 (EC 4.1.99.18), encoded by vpr:Vpar_1285 or bwd:CT694_25290 or bcq:BCQ_3363.
- 2-amino-4-oxo-4,7-dihydro-3H-pyrrolo[2,3-d]pyrimidine-5-carboxylate + ATP + NH3 => 7-Cyano-7-deazaguanine + H2O + ADP + Phosphate + H+ in the cytosol. 7-carboxy-7-carbaguanine:ammonia ligase (ADP-forming) (EC 6.3.4.20), encoded by bca:BCE_1458.